glutaminyl-tRNAgln biosynthesis via transamidation

Organism: Capsicum annuum
Source: CannuumCyc enzyme list, placed on PMN pathways by enzyme name (computationally predicted pathway/genome database)

Identifier: PWY-5921
Pathway class: Aminoacyl-tRNA Charging
Linked pathways: L-glutamate -> L-glutamate Biosynthesis
Evidence in the reference record: computational

Summary (from the reference record of this pathway):
The production of glutaminyl-tRNA-gln can occur in two different ways. In Gram-negative bacteria and in the cytosol of eukaryotic cells, there are separate tRNA synthetases for charging tRNAgln with L-glutamine and tRNAGlu with L-glutamate (see tRNA charging). However, Gram-positive bacteria (such as Bacillus subtilis), archaea and the chloroplasts and mitochondria of eukaryotic cells lack a synthetase for charging tRNAgln with L-glutamine (although in some protists and fungi, it is imported from the cytosol into mitochondria). This results in a misacylation of tRNAgln with L-glutamate by a nondiscriminating glutamyl-tRNAGlx synthetase. A second enzyme, glutamyl-tRNAGln amidotransferase, is used to transamidate the misacylated glutamyl-tRNA(gln) to glutaminyl-tRNA-gln. In [PMID 9342321] and in [PMID 18441100]). Other tRNA-dependent amino acid transformations have been reported for asparaginyl-tRNA, selenocysteinyl-tRNA and formylmethionyl-tRNA (reviewed in [PMID 9048478]).

Reaction steps:
1. a tRNAGln + L-glutamate + ATP => an L-glutamyl-[tRNAGln] + AMP + diphosphate (EC 6.1.1.24; RXN-9386)
   no enzyme is linked to this step in the database
2. ATP + an L-glutamyl-[tRNAGln] => a 5-phosphooxy-L-glutamyl-[tRNAGln] + ADP (RXN-20082)
   no enzyme is linked to this step in the database
3. L-glutamine + H2O => L-glutamate + ammonia + H+ (EC 3.5.1.38, 3.5.1.2; GLUTAMIN-RXN)
   enzyme: glutaminase, encoded by CA10g02370, CA10g02380, CA11g15360, CA11g15370, CA11g15380, CA11g15390, CA12g09890, CA00g00200, CA08g18930, CA11g19130, CA00g16350, CA11g03460, CA01g02520, CA01g02530, CA06g23630, CA06g23640, CA06g23740, CA03g30710, CA06g17390, CA09g16540, CA01g24440, CA02g10690, CA02g19740, CA03g02610, CA03g19580, CA03g29690, CA03g34240, CA06g10030, CA06g25350, CA07g04320, CA07g19720, CA09g14820
4. a 5-phosphooxy-L-glutamyl-[tRNAGln] + ammonium => an L-glutaminyl-[tRNAGln] + phosphate + H+ (RXN-20083)
   no enzyme is linked to this step in the database
   follows step 2

Genes (32): CA10g02370, CA10g02380, CA11g15360, CA11g15370, CA11g15380, CA11g15390, CA12g09890, CA00g00200, CA08g18930, CA11g19130, CA00g16350, CA11g03460, CA01g02520, CA01g02530, CA06g23630, CA06g23640, CA06g23740, CA03g30710, CA06g17390, CA09g16540, CA01g24440, CA02g10690, CA02g19740, CA03g02610, CA03g19580, CA03g29690, CA03g34240, CA06g10030, CA06g25350, CA07g04320, CA07g19720, CA09g14820
